One subsystem of Path2Models BMID000000140940, a genome-scale metabolic model of Carsonella ruddii (strain PV): 7 reactions and 10 genes.
The model assigns no subsystems; reactions are grouped by the KEGG pathway of their KEGG reaction, so a group may be only a fragment of its pathway. Arrows are two-way because the pipeline did not curate directions.

- H2O + D-erythrose 4-phosphate(2-) + phosphoenolpyruvate <-> 7-phospho-2-dehydro-3-deoxy-D-arabino-heptonate + phosphate in the intracellular. Phosphoenolpyruvate:D-erythrose-4-phosphate C-(1-carboxyvinyl)transferase (phosphate hydrolysing, 2-carboxy-2-oxoethyl-forming) (EC 2.5.1.54, 4.1.2.15), encoded by CRP_094 or MetaCyc_GBZ4_112_MONOMER.
- (-)-3-dehydroquinate + phosphate <-> 7-phospho-2-dehydro-3-deoxy-D-arabino-heptonate in the intracellular. 2-Dehydro-3-deoxy-D-arabino-heptonate 7-phosphate phosphate-lyase (cyclyzing) (EC 4.2.3.4, 4.6.1.3), encoded by CRP_028 or MetaCyc_GBZ4_29_MONOMER.
- chorismate(2-) + phosphate <-> 5-O-(1-carboxylatovinyl)-3-phosphonatoshikimate in the intracellular. 5-O-(1-Carboxyvinyl)-3-phosphoshikimate phosphate-lyase (chorismate-forming) (EC 4.2.3.5), encoded by CRP_079 or MetaCyc_GBZ4_96_MONOMER.
- 3-phosphoshikimate + phosphoenolpyruvate <-> 5-O-(1-carboxylatovinyl)-3-phosphonatoshikimate + phosphate in the intracellular. Phosphoenolpyruvate:3-phosphoshikimate 5-O-(1-carboxyvinyl)-transferase (EC 2.5.1.19), encoded by CRP_049 or MetaCyc_GBZ4_55_MONOMER.
- H2O + 3-Dehydroshikimate <-> (-)-3-dehydroquinate in the intracellular. 3-Dehydroquinate hydro-lyase (EC 4.2.1.10), encoded by CRP_012 or MetaCyc_GBZ4_12_MONOMER.
- H(+) + NADPH + 3-Dehydroshikimate <-> NADP(+) + shikimate in the intracellular. Shikimate:NADP+ 3-oxidoreductase (EC 1.1.1.25, 1.1.1.282), encoded by MetaCyc_GBZ4_55_MONOMER.
- H(+) + 3-phosphoshikimate + ADP <-> ATP + shikimate in the intracellular. ATP:shikimate 3-phosphotransferase (EC 2.7.1.71), encoded by MetaCyc_GBZ4_55_MONOMER.

Genes: CRP_094, MetaCyc_GBZ4_112_MONOMER, CRP_079, MetaCyc_GBZ4_96_MONOMER, CRP_049, MetaCyc_GBZ4_55_MONOMER, CRP_012, MetaCyc_GBZ4_12_MONOMER, CRP_028, MetaCyc_GBZ4_29_MONOMER

Subsystem: Phenylalanine, tyrosine and tryptophan biosynthesis